L-isoleucine biosynthesis in Tianweitania populi

Class: Amino-acid biosynthesis. Proteins placed by automatic annotation (unreviewed entries).

Sub-pathway: 2-oxobutanoate from L-threonine
Step 1 of 1: threonine ammonia-lyase (EC 4.3.1.19). Genes: ilvA (GCM10016234_06920, A0A8J3DN15)
  L-threonine = 2-oxobutanoate + NH4(+) [RHEA:22108]

Sub-pathway: 2-oxobutanoate from pyruvate
Step 1 of 3: (R)-citramalate synthase (EC 2.3.3.21). Genes: GCM10016234_04680 (A0A8J3DUH0)
  pyruvate + acetyl-CoA + H2O = (3R)-citramalate + CoA + H(+) [RHEA:19045]

Sub-pathway: L-isoleucine from 2-oxobutanoate
Step 1 of 4: acetolactate synthase (EC 2.2.1.6). Genes: GCM10016234_12990 (A0A8J3DXQ2), GCM10016234_12980 (A0A8J3GJU2)
  2 pyruvate + H(+) = (2S)-2-acetolactate + CO2 [RHEA:25249]
Step 2 of 4: ketol-acid reductoisomerase (NADP(+)) (EC 1.1.1.86); ketol-acid reductoisomerase [NAD(P)(+)] (EC 1.1.1.383). Genes: ilvC (GCM10016234_12910, A0A8J3DPZ2)
  (2R)-2,3-dihydroxy-3-methylbutanoate + NADP(+) = (2S)-2-acetolactate + NADPH + H(+) [RHEA:22068]
  (2R,3R)-2,3-dihydroxy-3-methylpentanoate + NADP(+) = (S)-2-ethyl-2-hydroxy-3-oxobutanoate + NADPH + H(+) [RHEA:13493]
Step 3 of 4: dihydroxy-acid dehydratase (EC 4.2.1.9). Genes: ilvD (GCM10016234_07030, A0A8J3GJJ2)
  (2R,3R)-2,3-dihydroxy-3-methylpentanoate = (S)-3-methyl-2-oxopentanoate + H2O [RHEA:27694]
  (2R)-2,3-dihydroxy-3-methylbutanoate = 3-methyl-2-oxobutanoate + H2O [RHEA:24809]
Step 4 of 4: branched-chain-amino-acid transaminase (EC 2.6.1.42). Genes: ilvE (GCM10016234_15090, A0A8J3DY35)
  L-isoleucine + 2-oxoglutarate = (S)-3-methyl-2-oxopentanoate + L-glutamate [RHEA:24801]
  L-leucine + 2-oxoglutarate = 4-methyl-2-oxopentanoate + L-glutamate [RHEA:18321]
  L-valine + 2-oxoglutarate = 3-methyl-2-oxobutanoate + L-glutamate [RHEA:24813]
